Organism: Pullulanibacillus pueri. Proteins placed by automatic annotation (unreviewed entries).

Sub-pathway: D-glyceraldehyde 3-phosphate and glycerone phosphate from D-glucose
Step 2 of 4: glucose-6-phosphate isomerase (EC 5.3.1.9). Genes: pgi (GCM10007096_03850, A0A8J2ZRZ4)
  alpha-D-glucose 6-phosphate = beta-D-fructose 6-phosphate [RHEA:11816]
Step 3 of 4: 6-phosphofructokinase (EC 2.7.1.11). Genes: pfkA (GCM10007096_35170, A0A8J2ZZ13)
  beta-D-fructose 6-phosphate + ATP = beta-D-fructose 1,6-bisphosphate + ADP + H(+) [RHEA:16109]
Step 4 of 4: fructose-bisphosphate aldolase (EC 4.1.2.13). Genes: fda (GCM10007096_33290, A0A8J2ZYK4)
  beta-D-fructose 1,6-bisphosphate = D-glyceraldehyde 3-phosphate + dihydroxyacetone phosphate [RHEA:14729]

Sub-pathway: D-glyceraldehyde 3-phosphate from glycerone phosphate
Step 1 of 1: triose-phosphate isomerase (EC 5.3.1.1). Genes: tpiA (GCM10007096_05870, A0A8J2ZU14)
  D-glyceraldehyde 3-phosphate = dihydroxyacetone phosphate [RHEA:18585]

Sub-pathway: pyruvate from D-glyceraldehyde 3-phosphate
Step 2 of 5: phosphoglycerate kinase (EC 2.7.2.3). Genes: pgk (GCM10007096_05880, A0A8J3EKP0)
  (2R)-3-phosphoglycerate + ATP = (2R)-3-phospho-glyceroyl phosphate + ADP [RHEA:14801]
Step 3 of 5: phosphoglycerate mutase (2,3-diphosphoglycerate-dependent) (EC 5.4.2.11); phosphoglycerate mutase (2,3-diphosphoglycerate-independent) (EC 5.4.2.12). Genes: gpmI (GCM10007096_05860, A0A8J2ZTU7), gpmA (GCM10007096_18410, A0A8J2ZVH8)
  (2R)-2-phosphoglycerate = (2R)-3-phosphoglycerate [RHEA:15901]
Step 4 of 5: phosphopyruvate hydratase (EC 4.2.1.11). Genes: eno (GCM10007096_05850, A0A8J3EKV3)
  (2R)-2-phosphoglycerate = phosphoenolpyruvate + H2O [RHEA:10164]
Step 5 of 5: pyruvate kinase (EC 2.7.1.40). Genes: pyk (GCM10007096_35180, A0A8J2ZYX7)
  pyruvate + ATP = phosphoenolpyruvate + ADP + H(+) [RHEA:18157]

Pathway: glycolysis (carbohydrate degradation) in Pullulanibacillus pueri.
